Organism: Brassica oleracea
Source: PlantRegMap
Method: promoter motif matches that lie in conserved elements or pass the FunTFBS conservation filter

Targets with a functional binding site (FunTFBS) (14):
LOC106295000, LOC106296422, LOC106296573, LOC106300881, LOC106303328, LOC106304226, LOC106304294, LOC106306737, LOC106311483, LOC106311991, LOC106318246, LOC106323836, LOC106325169, LOC106326443

Targets with a motif in a conserved element (76):
LOC106321020, LOC106294580, LOC106311879, LOC106314189, LOC106317108, LOC106322724, LOC106307039, LOC106304108, LOC106341926, LOC106292933, LOC106314219, LOC106307144, LOC106314340, LOC106299636, LOC106295330, LOC106292588, LOC106329053, LOC106326962, LOC106329749, LOC106336154, LOC106312095, LOC106319787, LOC106316912, LOC106322480, LOC106327800,
LOC106333281, LOC106292302, LOC106301363, LOC106293340, LOC106307949, LOC106303544, LOC106325158, LOC106322707, LOC106299624, LOC106337003, LOC106305730, LOC106307411, LOC106326476, LOC106318159, LOC106332479, LOC106328117, LOC106342446, LOC106324903, LOC106311286, LOC106319652, LOC106303693, LOC106293381, LOC106343819, LOC106336999, LOC106318323,
LOC106334346, LOC106325279, LOC106322777, LOC106318947, LOC106329798, LOC106321931, LOC106331579, LOC106307114, LOC106338355, LOC106315656, LOC106299339, LOC106318813, TRNAR-ACG, LOC106332478, LOC106301613, LOC106339702, LOC106334483, trnS, LOC106337844, LOC106337979, LOC106337237, LOC106311871, LOC106328083, LOC106324834, LOC106335662,
LOC106326046

Regulon: LOC106301877 targets
Product: homeobox-leucine zipper protein HAT2
